CTP biosynthesis via de novo pathway in Marinicella litoralis

Class: Pyrimidine metabolism. Proteins placed by automatic annotation (unreviewed entries).

Sub-pathway: UDP from UMP (UMPK route)
Step 1 of 1: UMP kinase (EC 2.7.4.22). Genes: pyrH (C8D91_2036, A0A4R6XMY5)
  UMP + ATP = UDP + ADP [RHEA:24400]

Sub-pathway: CTP from UDP
Step 2 of 2: CTP synthase (glutamine hydrolyzing) (EC 6.3.4.2). Genes: pyrG (C8D91_0241, A0A4R6XY07)
  UTP + L-glutamine + ATP + H2O = CTP + L-glutamate + ADP + phosphate + 2 H(+) [RHEA:26426]
  L-glutamine + H2O = L-glutamate + NH4(+) [RHEA:15889]
  UTP + NH4(+) + ATP = CTP + ADP + phosphate + 2 H(+) [RHEA:16597]
